Folate biosynthesis - Weissella cibaria
KEGG pathway wcb00790
Organism: Weissella cibaria (Prokaryotes > Bacteria > Bacilli > Weissella)
Derived from the reference map by orthology, which does not show that the pathway is active here.
Class: Metabolism > Metabolism of cofactors and vitamins

Tetrahydrofolate biosynthesis, GTP => THF (module M00126, partly present)
Step 1: GTP => Formamidopyrimidine nucleoside triphosphate. GTP + H2O <=> Formamidopyrimidine nucleoside triphosphate (R00428, EC 3.5.4.16). Catalysed by GTP cyclohydrolase IA: AO080_11165.
Step 2: Formamidopyrimidine nucleoside triphosphate => 2,5-Diaminopyrimidine nucleoside triphosphate. Formamidopyrimidine nucleoside triphosphate + H2O <=> 2,5-Diaminopyrimidine nucleoside triphosphate + Formate (R05046, EC 3.5.4.16). Catalysed by GTP cyclohydrolase IA: AO080_11165.
Step 3: 2,5-Diaminopyrimidine nucleoside triphosphate <=> 2,5-Diamino-6-(5'-triphosphoryl-3',4'-trihydroxy-2'-oxopentyl)-amino-4-oxopyrimidine (R05048, EC 3.5.4.16). Catalysed by GTP cyclohydrolase IA: AO080_11165.
Step 4: 2,5-Diamino-6-(5'-triphosphoryl-3',4'-trihydroxy-2'-oxopentyl)-amino-4-oxopyrimidine => 7,8-Dihydroneopterin 3'-triphosphate. 7,8-Dihydroneopterin 3'-triphosphate + H2O <=> 2,5-Diamino-6-(5'-triphosphoryl-3',4'-trihydroxy-2'-oxopentyl)-amino-4-oxopyrimidine (R04639, EC 3.5.4.16). Catalysed by GTP cyclohydrolase IA: AO080_11165.
Step 5: 7,8-Dihydroneopterin 3'-triphosphate => Dihydroneopterin phosphate. Reaction R04638. No gene is listed for this step.
Step 6: Dihydroneopterin phosphate => 7,8-Dihydroneopterin. Reaction R04621. No gene is listed for this step.
Step 7: 7,8-Dihydroneopterin => 6-(Hydroxymethyl)-7,8-dihydropterin. 7,8-Dihydroneopterin <=> Glycolaldehyde + 6-(Hydroxymethyl)-7,8-dihydropterin (R03504, EC 4.1.2.25). Catalysed by 7,8-dihydroneopterin aldolase/epimerase/oxygenase: AO080_11175.
Step 8: 6-(Hydroxymethyl)-7,8-dihydropterin => 6-Hydroxymethyl-7,8-dihydropterin diphosphate. ATP + 6-(Hydroxymethyl)-7,8-dihydropterin <=> AMP + 6-Hydroxymethyl-7,8-dihydropterin diphosphate (R03503, EC 2.7.6.3). Catalysed by 2-amino-4-hydroxy-6-hydroxymethyldihydropteridine diphosphokinase: AO080_11170.
Step 9: From the product of step 7: 6-(Hydroxymethyl)-7,8-dihydropterin => Dihydropteroate. 6-(Hydroxymethyl)-7,8-dihydropterin + 4-Aminobenzoate <=> Dihydropteroate + H2O (R03066, EC 2.5.1.15). Catalysed by dihydropteroate synthase: AO080_11155.
Step 10: From the product of step 8: 6-Hydroxymethyl-7,8-dihydropterin diphosphate => Dihydropteroate. 6-Hydroxymethyl-7,8-dihydropterin diphosphate + 4-Aminobenzoate <=> Diphosphate + Dihydropteroate (R03067, EC 2.5.1.15). Catalysed by dihydropteroate synthase: AO080_11155.
Step 11: Dihydropteroate => Dihydrofolate. ATP + Dihydropteroate + L-Glutamate <=> ADP + Orthophosphate + Dihydrofolate (R02237, EC 6.3.2.12, 6.3.2.17). Catalysed by dihydrofolate synthase / folylpolyglutamate synthase: AO080_04925, AO080_09625, AO080_11160.
Step 12: Dihydrofolate <=> Tetrahydrofolate. Tetrahydrofolate + NAD+ <=> Dihydrofolate + NADH + H+ (R00936, EC 1.5.1.3). Catalysed by dihydrofolate reductase: AO080_08800. Alternatively: Tetrahydrofolate + NADP+ <=> Dihydrofolate + NADPH + H+ (R00939, EC 1.5.1.3). Catalysed by dihydrofolate reductase: AO080_08800.

Further reactions
GTP => 2,5-Diamino-6-(5-phospho-D-ribosylamino)pyrimidin-4(3H)-one. GTP + 4 H2O <=> Formate + 2,5-Diamino-6-(5-phospho-D-ribosylamino)pyrimidin-4(3H)-one + 2 Orthophosphate (R00425, EC 3.5.4.25). Catalysed by 3,4-dihydroxy 2-butanone 4-phosphate synthase / GTP cyclohydrolase II: AO080_00050, AO080_05555.
7,8-Dihydroneopterin 3'-triphosphate => 6-Carboxy-5,6,7,8-tetrahydropterin. 7,8-Dihydroneopterin 3'-triphosphate + H2O <=> 6-Carboxy-5,6,7,8-tetrahydropterin + Acetaldehyde + Triphosphate (R09959, EC 4.1.2.50). Catalysed by 6-pyruvoyltetrahydropterin/6-carboxytetrahydropterin synthase: AO080_09370.
7,8-Dihydroneopterin 3'-triphosphate => 6-Pyruvoyltetrahydropterin. 7,8-Dihydroneopterin 3'-triphosphate <=> 6-Pyruvoyltetrahydropterin + Triphosphate (R04286, EC 4.2.3.12). Catalysed by 6-pyruvoyltetrahydropterin/6-carboxytetrahydropterin synthase: AO080_09370.
7,8-Dihydroneopterin => 7,8-Dihydroxanthopterin. 7,8-Dihydroneopterin + Oxygen <=> 7,8-Dihydroxanthopterin + Formate + Glycolaldehyde (R11037, EC 1.13.11.81). Catalysed by 7,8-dihydroneopterin aldolase/epimerase/oxygenase: AO080_11175.
7,8-Dihydroneopterin <=> 7,8-Dihydromonapterin (R11073, EC 5.1.99.8). Catalysed by 7,8-dihydroneopterin aldolase/epimerase/oxygenase: AO080_11175.
Dihydrofolate <=> Folate. Dihydrofolate + NAD+ <=> Folate + NADH + H+ (R02235, EC 1.5.1.3). Catalysed by dihydrofolate reductase: AO080_08800.
Folate => Tetrahydrofolate. Tetrahydrofolate + 2 NAD+ <=> Folate + 2 NADH + 2 H+ (R00937, EC 1.5.1.3). Catalysed by dihydrofolate reductase: AO080_08800.
Tetrahydrofolate <=> THF-L-glutamate. ATP + Tetrahydrofolate + L-Glutamate <=> ADP + Orthophosphate + THF-L-glutamate (R00942, EC 6.3.2.17). Catalysed by dihydrofolate synthase / folylpolyglutamate synthase: AO080_04925, AO080_09625, AO080_11160.
Folate => Tetrahydrofolate. Tetrahydrofolate + 2 NADP+ <=> Folate + 2 NADPH + 2 H+ (R00940, EC 1.5.1.3). Catalysed by dihydrofolate reductase: AO080_08800.
Dihydrofolate <=> Folate. Dihydrofolate + NADP+ <=> Folate + NADPH + H+ (R02236, EC 1.5.1.3). Catalysed by dihydrofolate reductase: AO080_08800.
7,8-Dihydrobiopterin => Tetrahydrobiopterin. Tetrahydrobiopterin + NADP+ <=> 7,8-Dihydrobiopterin + NADPH + H+ (R11765, EC 1.5.1.3). Catalysed by dihydrofolate reductase: AO080_08800.
THF-polyglutamate <=> THF-polyglutamate. ATP + THF-polyglutamate(n) + L-Glutamate <=> ADP + Orthophosphate + THF-polyglutamate(n+1) (R04241, EC 6.3.2.17). Catalysed by dihydrofolate synthase / folylpolyglutamate synthase: AO080_04925, AO080_09625, AO080_11160.

Compounds on the reference map, across all species
GTP; Tetrahydrofolate; 5-Phospho-alpha-D-ribose 1-diphosphate; 4-Hydroxybenzoate; Chorismate; Glycolaldehyde; Dihydrobiopterin; Tetrahydrobiopterin; Dihydrofolate; Folate; 4-Aminobenzoate; Sepiapterin; Dihydropteroate; 5,6,7,8-Tetrahydromethanopterin; 6-(Hydroxymethyl)-7,8-dihydropterin; 2,5-Diamino-6-(5-phospho-D-ribosylamino)pyrimidin-4(3H)-one; Pyrimidodiazepine; 7,8-Dihydrobiopterin; THF-polyglutamate; 6-Pyruvoyltetrahydropterin; 6-Lactoyl-5,6,7,8-tetrahydropterin; 6-Hydroxymethyl-7,8-dihydropterin diphosphate; 7,8-Dihydroneopterin; 7,8-Dihydroneopterin 3'-triphosphate; Formamidopyrimidine nucleoside triphosphate; 2,5-Diaminopyrimidine nucleoside triphosphate; Molybdopterin; Dihydroneopterin phosphate; Neopterin; 7,8-Dihydromethanopterin; 2,5-Diamino-6-(5'-triphosphoryl-3',4'-trihydroxy-2'-oxopentyl)-amino-4-oxopyrimidine; Biopterin; THF-L-glutamate; 4-Amino-4-deoxychorismate; 4a-Hydroxytetrahydrobiopterin; 7-Cyano-7-carbaguanine; 7-Aminomethyl-7-carbaguanine; Molybdoenzyme molybdenum cofactor; Precursor Z; Tetrahydrosarcinapterin; Adenylated molybdopterin; Guanylyl molybdenum cofactor; 6-Carboxy-5,6,7,8-tetrahydropterin; 7-Carboxy-7-carbaguanine; L-threo-Tetrahydrobiopterin; 4-(beta-D-Ribofuranosyl)aniline 5'-phosphate; N-[(7,8-Dihydropterin-6-yl)methyl]-4-(beta-D-ribofuranosyl)aniline 5'-phosphate; 7,8-Dihydroneopterin 2'-phosphate; 7,8-Dihydroneopterin 2',3'-cyclic phosphate; 5,6,7,8-Tetrahydromonapterin; 7,8-Dihydromonapterin; 7,8-Dihydroxanthopterin; 7,8-Dihydromonapterin 3'-triphosphate; 4-(beta-D-Ribofuranosyl)phenol 5'-phosphate; (8S)-3',8-Cyclo-7,8-dihydroguanosine 5'-triphosphate; Cytidylyl molybdenum cofactor; Thio-molybdenum cofactor; 6-(1'-Hydroxy-2'-oxopropyl)-tetrahydropterin

Related pathways
Purine metabolism; Benzoate degradation; Phenylalanine, tyrosine and tryptophan biosynthesis; One carbon pool by folate; Methane metabolism
